Type IVB secretion/DNA transfer system in Gottfriedia acidiceleris LH14

Genome GCF_023115465.1 (Bacilli); 1 of 7 orthologous groups present.

- DotG, Type IVB secretion/DNA transfer system protein DotG/IcmE, contains pentapeptide repeats (COG1357): MY490_RS03145 (WP_248267961.1, 286 aa), MY490_RS04135 (WP_248268105.1, 157 aa), MY490_RS07040 (WP_248268593.1, 211 aa)
Not found in this genome: DotC (COG6034), DotD (COG6035), DotE (COG6036), DotF (COG6037), DotH (COG6038), DotN (COG6039)
